One subsystem of EMBL GEMs Azorhizobium doebereinerae UFLA1 100, a genome-scale metabolic model of Azorhizobium doebereinerae UFLA1 100: 12 reactions and 20 genes.
The model file names no subsystems; reactions are grouped by the subsystem or pathway that their identifiers have in BiGG, VMH, KEGG or MetaCyc, so a group may be only a fragment of its pathway.

1. Allantoinase, EC 3.5.2.5
   Allantoin + H2O => Allantoate + H+  (cytosol)
   Genes: WP_029002672.1 or WP_029004747.1 or WP_029005115.1

2. Cyanate aminohydrolase, EC 4.2.1.104
   Cyanate + 3 H+ + Bicarbonate => 2 CO2 + Ammonium  (cytosol)
   Genes: WP_051356886.1

3. GLYCL 2, EC 2.1.2.10
   CO2 + 5,10-Methylenetetrahydrofolate + NADH + Ammonium => Glycine + NAD+ + 5,6,7,8-Tetrahydrofolate  (cytosol)
   Genes: WP_029004110.1

4. Carboxylic acid dissociation
   CO2 + H2O <=> Carbonic acid  (cytosol)
   Genes: WP_029002537.1 or WP_029005980.1

5. NADH:flavorubredoxin oxidoreductase, EC 1.7.1.14
   H+ + NADH + 2 Nitric oxide => H2O + Nitrous oxide + NAD+  (cytosol)
   Genes: WP_029003062.1 and WP_051356922.1

6. Nitrous oxide reductase (nadh), EC 1.7.99.6
   H+ + Nitrous oxide + NADH => H2O + NAD+ + Nitrogen  (cytosol)

7. Nitrogenase
   16 ATP + 16 H2O + 4 Ferredoxin (reduced form 4:2) + Nitrogen => 16 ADP + 6 H+ + H2 + 2 Ammonium + 16 Phosphate + 4 Ferredoxin (oxidized form 4:2)  (cytosol)
   Genes: WP_029004363.1 and WP_029004365.1 and WP_029004367.1 and WP_029004368.1 and WP_029004369.1 and WP_029005725.1 and WP_029005757.1

8. Nitric oxide dioxygenase, EC 1.14.12.17
   NADH + 2 Nitric oxide + 2 O2 => H+ + NAD+ + 2 Nitrate  (cytosol)
   Genes: WP_084539566.1

9. Ferredoxin-nitrate reductase, EC 1.7.7.2
   2 H+ + Nitrate + 2 Reduced ferredoxin => H2O + Nitrite + 2 Oxidized ferredoxin  (cytosol)
   Genes: WP_029005336.1

10. Ferredoxin-Nitrite Reductase, EC 1.7.7.1
   8 H+ + Nitrite + 6 Reduced ferredoxin => 2 H2O + Ammonium + 6 Oxidized ferredoxin  (cytosol)
   Genes: WP_029005334.1

11. Nitric oxide dioxygenase, EC 1.14.12.17
   NADPH + 2 Nitric oxide + 2 O2 => H+ + NADP+ + 2 Nitrate  (cytosol)
   Genes: WP_084539566.1

12. Ureidoglycolate hydrolase, EC 3.5.3.19
   2 H+ + H2O + (-)-Ureidoglycolate => CO2 + Glyoxylate + 2 Ammonium  (cytosol)
   Genes: WP_035716431.1

Subsystem: Nitrogen metabolism